Phytohormone action > gibberellin > perception and signal transduction > signal transducer (DELLA)
Aquilegia oxysepala, MapMan bin assignment (PLAZA 5.0)

Identifier: 11.6.2.2
Parent bin: Phytohormone action > gibberellin > perception and signal transduction

Genes assigned to this bin (5):
Aqoxy7G01957, Aqoxy3G00062, Aqoxy3G01673, Aqoxy3G04100, Aqoxy5G03248
